TRNA-queuosine biosynthesis in Anaerocolumna aminovalerica

Class: tRNA modification. Proteins placed by automatic annotation (unreviewed entries).

Member: tRNA-guanosine(34) preQ1 transglycosylase (EC 2.4.2.29). Genes: tgt (SAMN04489757_102147, A0A1I5C5Y9)
  7-aminomethyl-7-carbaguanine + guanosine(34) in tRNA = 7-aminomethyl-7-carbaguanosine(34) in tRNA + guanine [RHEA:24104]
Member: S-adenosylmethionine:tRNA ribosyltransferase-isomerase (EC 2.4.99.17). Genes: queA (SAMN04489757_1615, A0A1I5J0Z0)
  7-aminomethyl-7-carbaguanosine(34) in tRNA + S-adenosyl-L-methionine = epoxyqueuosine(34) in tRNA + adenine + L-methionine + 2 H(+) [RHEA:32155]
Member: epoxyqueuosine reductase (EC 1.17.99.6). Genes: queH (SAMN04489757_1058, A0A1I5D649)
  epoxyqueuosine(34) in tRNA + AH2 = queuosine(34) in tRNA + A + H2O [RHEA:32159]
